Organism: Lactuca sativa
Source: MapMan bin assignment (PLAZA 5.0)

Dihydroxyacetone phosphate reductase (1):
Lsat_1_v5_gn_9_60160

Glycerol-3-phosphate acyltransferase (1):
Lsat_1_v5_gn_6_80100

Lysophosphatidate acyltransferase (2):
Lsat_1_v5_gn_2_85220 Lsat_1_v5_gn_4_165100

MapMan bin: Lipid metabolism > glycerolipid biosynthesis > phosphatidate > plastidial phosphatidate biosynthesis
Identifier: 5.2.1.1
Parent bin: Lipid metabolism > glycerolipid biosynthesis > phosphatidate
Child terms with annotated genes: Lipid metabolism > glycerolipid biosynthesis > phosphatidate > plastidial phosphatidate biosynthesis > dihydroxyacetone phosphate reductase (SFD1) (1); Lipid metabolism > glycerolipid biosynthesis > phosphatidate > plastidial phosphatidate biosynthesis > glycerol-3-phosphate acyltransferase (ATS1) (1); Lipid metabolism > glycerolipid biosynthesis > phosphatidate > plastidial phosphatidate biosynthesis > lysophosphatidate acyltransferase (ATS2) (2)
